# Tyrosine metabolism - Talaromyces rugulosus
KEGG pathway trg00350
Organism: Talaromyces rugulosus (Eukaryotes > Fungi > Ascomycetes > Eurotiomycetes)
Projected from a reference pathway through KEGG orthologs, so not all of it need apply to this organism.
Class: Metabolism > Amino acid metabolism

[Tyrosine degradation, tyrosine => homogentisate (module M00044, complete in this genome)]
Step 1: L-Tyrosine <=> 3-(4-Hydroxyphenyl)pyruvate. L-Tyrosine + 2-Oxoglutarate <=> 3-(4-Hydroxyphenyl)pyruvate + L-Glutamate (R00734, EC 2.6.1.1, 2.6.1.5, 2.6.1.57, 2.6.1.9). Catalysed by histidinol-phosphate aminotransferase: TRUGW13939_08949; aromatic amino acid aminotransferase I / 2-aminoadipate transaminase: TRUGW13939_11796, TRUGW13939_05336; aspartate aminotransferase, cytoplasmic: TRUGW13939_09576, TRUGW13939_01856, TRUGW13939_04169; aspartate aminotransferase, mitochondrial: TRUGW13939_02743.
Step 2: 3-(4-Hydroxyphenyl)pyruvate => Homogentisate. 3-(4-Hydroxyphenyl)pyruvate + Oxygen <=> Homogentisate + CO2 (R02521, EC 1.13.11.27). Catalysed by 4-hydroxyphenylpyruvate dioxygenase: TRUGW13939_10892, TRUGW13939_05728.
Step 3: Homogentisate => 4-Maleylacetoacetate. Homogentisate + Oxygen <=> 4-Maleylacetoacetate (R02519, EC 1.13.11.5). Catalysed by homogentisate 1,2-dioxygenase: TRUGW13939_00537, TRUGW13939_00897, TRUGW13939_10127, TRUGW13939_05264, TRUGW13939_05729.
Step 4: 4-Maleylacetoacetate <=> 4-Fumarylacetoacetate (R03181, EC 5.2.1.2). Catalysed by maleylacetoacetate isomerase: TRUGW13939_05733.
Step 5: 4-Fumarylacetoacetate => Acetoacetate + Fumarate. Acetoacetate + Fumarate <=> 4-Fumarylacetoacetate + H2O (R01364, EC 3.7.1.2). Catalysed by fumarylacetoacetase: TRUGW13939_08070, TRUGW13939_08310, TRUGW13939_08976, TRUGW13939_01223, TRUGW13939_10128, TRUGW13939_05731.

[Catecholamine biosynthesis, tyrosine => dopamine => noradrenaline => adrenaline (module M00042, partly present)]
Step 1: L-Tyrosine => 3,4-Dihydroxy-L-phenylalanine. L-Tyrosine + Oxygen <=> 3,4-Dihydroxy-L-phenylalanine + H2O (R00731, EC 1.14.18.1). Catalysed by tyrosinase: TRUGW13939_00681, TRUGW13939_09856, TRUGW13939_09870, TRUGW13939_10638, TRUGW13939_02323, TRUGW13939_06655.
Step 2: 3,4-Dihydroxy-L-phenylalanine => Dopamine. 3,4-Dihydroxy-L-phenylalanine <=> Dopamine + CO2 (R02080, EC 4.1.1.28). Catalysed by aromatic-L-amino-acid/L-tryptophan decarboxylase: TRUGW13939_07322.
Step 3: Dopamine => L-Noradrenaline. Reaction R02535. No gene is listed for this step.
Step 4: L-Noradrenaline => L-Adrenaline. Reaction R02533. No gene is listed for this step.

[Further reactions]
* 3,4-Dihydroxyphenylacetate => Homovanillate. S-Adenosyl-L-methionine + 3,4-Dihydroxyphenylacetate <=> S-Adenosyl-L-homocysteine + Homovanillate (R03304, EC 2.1.1.6). Catalysed by catechol O-methyltransferase: TRUGW13939_07855, TRUGW13939_09956, TRUGW13939_10415, TRUGW13939_05967, TRUGW13939_06850, TRUGW13939_07444.
* 5,6-Dihydroxyindole => Indole-5,6-quinone. 2 5,6-Dihydroxyindole + Oxygen <=> 2 Indole-5,6-quinone + 2 H2O (R04884, EC 1.14.18.1). Catalysed by tyrosinase: TRUGW13939_00681, TRUGW13939_09856, TRUGW13939_09870, TRUGW13939_10638, TRUGW13939_02323, TRUGW13939_06655.
* L-Tyrosine => Tyramine. L-Tyrosine <=> Tyramine + CO2 (R00736, EC 4.1.1.28). Catalysed by aromatic-L-amino-acid/L-tryptophan decarboxylase: TRUGW13939_07322.
* Tyramine => 4-Hydroxyphenylacetaldehyde. Tyramine + H2O + Oxygen <=> 4-Hydroxyphenylacetaldehyde + Ammonia + Hydrogen peroxide (R02382, EC 1.4.3.21, 1.4.3.4). Catalysed by monoamine oxidase: TRUGW13939_10937, TRUGW13939_03565; primary-amine oxidase: TRUGW13939_08176, TRUGW13939_09611, TRUGW13939_01818, TRUGW13939_04593, TRUGW13939_04984.
* 2,5-Dihydroxybenzoate => Maleylpyruvate. 2,5-Dihydroxybenzoate + Oxygen <=> Maleylpyruvate (R02656, EC 1.13.11.4). Catalysed by gentisate 1,2-dioxygenase: TRUGW13939_11137, TRUGW13939_05314, TRUGW13939_05888.
* 3-Fumarylpyruvate => Pyruvate + Fumarate. 3-Fumarylpyruvate + H2O <=> Fumarate + Pyruvate (R01085, EC 3.7.1.5). Catalysed by acylpyruvate hydrolase: TRUGW13939_00814.
* L-Tyrosine => Dopaquinone. 3,4-Dihydroxy-L-phenylalanine + L-Tyrosine + Oxygen <=> Dopaquinone + 3,4-Dihydroxy-L-phenylalanine + H2O (R02078, EC 1.14.18.1). Catalysed by tyrosinase: TRUGW13939_00681, TRUGW13939_09856, TRUGW13939_09870, TRUGW13939_10638, TRUGW13939_02323, TRUGW13939_06655.
* 2,4-Dihydroxyhept-2-enedioate => Succinate semialdehyde. Succinate semialdehyde + Pyruvate <=> 2,4-Dihydroxyhept-2-enedioate (R01647, EC 4.1.2.52). Catalysed by 4-hydroxy-2-oxoheptanedioate aldolase: TRUGW13939_00249, TRUGW13939_09009, TRUGW13939_11928, TRUGW13939_07212.
* Succinate semialdehyde => Succinate. Succinate semialdehyde + NAD+ + H2O <=> Succinate + NADH + H+ (R00713, EC 1.2.1.16). Catalysed by succinate-semialdehyde dehydrogenase / glutarate-semialdehyde dehydrogenase: TRUGW13939_08860, TRUGW13939_01549.
* Succinate semialdehyde => Succinate. Succinate semialdehyde + NADP+ + H2O <=> Succinate + NADPH + H+ (R00714, EC 1.2.1.16, 1.2.1.79). Catalysed by succinate-semialdehyde dehydrogenase / glutarate-semialdehyde dehydrogenase: TRUGW13939_08860, TRUGW13939_01549.
* Dopamine => 3,4-Dihydroxyphenylacetaldehyde. Dopamine + H2O + Oxygen <=> 3,4-Dihydroxyphenylacetaldehyde + Ammonia + Hydrogen peroxide (R04300, EC 1.4.3.21, 1.4.3.4). Catalysed by monoamine oxidase: TRUGW13939_10937, TRUGW13939_03565; primary-amine oxidase: TRUGW13939_08176, TRUGW13939_09611, TRUGW13939_01818, TRUGW13939_04593, TRUGW13939_04984.
* Dopamine => 3-Methoxytyramine. S-Adenosyl-L-methionine + Dopamine <=> S-Adenosyl-L-homocysteine + 3-Methoxytyramine (R04301, EC 2.1.1.6). Catalysed by catechol O-methyltransferase: TRUGW13939_07855, TRUGW13939_09956, TRUGW13939_10415, TRUGW13939_05967, TRUGW13939_06850, TRUGW13939_07444.
* 3-Methoxytyramine => 3-Methoxy-4-hydroxyphenylacetaldehyde. 3-Methoxytyramine + H2O + Oxygen <=> 3-Methoxy-4-hydroxyphenylacetaldehyde + Hydrogen peroxide + Ammonia (R04890, EC 1.4.3.4). Catalysed by monoamine oxidase: TRUGW13939_10937, TRUGW13939_03565.
* L-Noradrenaline => 3,4-Dihydroxymandelaldehyde. L-Noradrenaline + H2O + Oxygen <=> 3,4-Dihydroxymandelaldehyde + Ammonia + Hydrogen peroxide (R02532, EC 1.4.3.4). Catalysed by monoamine oxidase: TRUGW13939_10937, TRUGW13939_03565.
* 3,4-Dihydroxymandelate <=> 3-Methoxy-4-hydroxymandelate. S-Adenosyl-L-methionine + 3,4-Dihydroxymandelate <=> S-Adenosyl-L-homocysteine + 3-Methoxy-4-hydroxymandelate (R04887, EC 2.1.1.6). Catalysed by catechol O-methyltransferase: TRUGW13939_07855, TRUGW13939_09956, TRUGW13939_10415, TRUGW13939_05967, TRUGW13939_06850, TRUGW13939_07444.
* L-Noradrenaline => L-Normetanephrine. S-Adenosyl-L-methionine + L-Noradrenaline <=> S-Adenosyl-L-homocysteine + L-Normetanephrine (R02534, EC 2.1.1.6). Catalysed by catechol O-methyltransferase: TRUGW13939_07855, TRUGW13939_09956, TRUGW13939_10415, TRUGW13939_05967, TRUGW13939_06850, TRUGW13939_07444.
* L-Normetanephrine => 3-Methoxy-4-hydroxyphenylglycolaldehyde. L-Normetanephrine + H2O + Oxygen <=> 3-Methoxy-4-hydroxyphenylglycolaldehyde + Ammonia + Hydrogen peroxide (R04893, EC 1.4.3.4). Catalysed by monoamine oxidase: TRUGW13939_10937, TRUGW13939_03565.
* L-Adrenaline => 3,4-Dihydroxymandelaldehyde. L-Adrenaline + H2O + Oxygen <=> 3,4-Dihydroxymandelaldehyde + Methylamine + Hydrogen peroxide (R02919, EC 1.4.3.4). Catalysed by monoamine oxidase: TRUGW13939_10937, TRUGW13939_03565.
* L-Adrenaline => L-Metanephrine. S-Adenosyl-L-methionine + L-Adrenaline <=> S-Adenosyl-L-homocysteine + L-Metanephrine (R02920, EC 2.1.1.6). Catalysed by catechol O-methyltransferase: TRUGW13939_07855, TRUGW13939_09956, TRUGW13939_10415, TRUGW13939_05967, TRUGW13939_06850, TRUGW13939_07444.
* L-Metanephrine => 3-Methoxy-4-hydroxyphenylglycolaldehyde. L-Metanephrine + H2O + Oxygen <=> 3-Methoxy-4-hydroxyphenylglycolaldehyde + Hydrogen peroxide + Methylamine (R04894, EC 1.4.3.4). Catalysed by monoamine oxidase: TRUGW13939_10937, TRUGW13939_03565.
* 3,4-Dihydroxyphenylethyleneglycol <=> 3,4-Dihydroxymandelaldehyde. 3,4-Dihydroxyphenylethyleneglycol + NAD+ <=> 3,4-Dihydroxymandelaldehyde + NADH + H+ (R04880, EC 1.1.1.1). Catalysed by S-(hydroxymethyl)glutathione dehydrogenase / alcohol dehydrogenase: TRUGW13939_03972; alcohol dehydrogenase, propanol-preferring: TRUGW13939_00412, TRUGW13939_09551, TRUGW13939_09633, TRUGW13939_01265, TRUGW13939_02040, TRUGW13939_02062, TRUGW13939_05312, TRUGW13939_05824, TRUGW13939_05893, TRUGW13939_06379, TRUGW13939_07510.
* 3,4-Dihydroxyphenylethyleneglycol => 3-Methoxy-4-hydroxyphenylethyleneglycol. S-Adenosyl-L-methionine + 3,4-Dihydroxyphenylethyleneglycol <=> S-Adenosyl-L-homocysteine + 3-Methoxy-4-hydroxyphenylethyleneglycol (R04881, EC 2.1.1.6). Catalysed by catechol O-methyltransferase: TRUGW13939_07855, TRUGW13939_09956, TRUGW13939_10415, TRUGW13939_05967, TRUGW13939_06850, TRUGW13939_07444.

[Modules complete in this genome]
* Tyrosine degradation, tyrosine => homogentisate (M00044)
